Pathway: betaxolol pharmacodynamics pathway
Species: Mus musculus
Database: Rat Genome Database Pathway Ontology annotations
Description: The pathway of betaxolol-target interaction and of the biochemical or physiological responses to drug. The drug is a selective antagonist of beta adrenergic type 1 receptor used in the treatment of hypertension and glaucoma. Genetic variations can cause differences in the response of the organism to the drug.
Identifier: PW:0002162
Parent terms: is a betaxolol drug pathway
Evidence codes: ISO sequence orthology

Genes annotated directly: ISO from SMPDB (60):
- Abcc8 (ATP-binding cassette, sub-family C member 8)
- Abcc9 (ATP-binding cassette, sub-family C member 9)
- Adrb1 (adrenergic receptor, beta 1)
- Agtr1a (angiotensin II receptor, type 1a)
- Alg10 (ALG10 alpha-1,2-glucosyltransferase)
- Atp1a1 (ATPase, Na+/K+ transporting, alpha 1 polypeptide)
- Atp1a2 (ATPase, Na+/K+ transporting, alpha 2 polypeptide)
- Atp1a3 (ATPase, Na+/K+ transporting, alpha 3 polypeptide)
- Atp1a4 (ATPase, Na+/K+ transporting, alpha 4 polypeptide)
- Atp1b1 (ATPase, Na+/K+ transporting, beta 1 polypeptide)
- Atp1b2 (ATPase, Na+/K+ transporting, beta 2 polypeptide)
- Atp1b3 (ATPase, Na+/K+ transporting, beta 3 polypeptide)
- Atp1b4 (ATPase Na+/K+ transporting, beta 4 polypeptide)
- Atp2a2 (ATPase, Ca++ transporting, cardiac muscle, slow twitch 2)
- Cacna1c (calcium channel, voltage-dependent, L type, alpha 1C subunit)
- Cacna1g (calcium channel, voltage-dependent, T type, alpha 1G subunit)
- Cacna1h (calcium channel, voltage-dependent, T type, alpha 1H subunit)
- Cacna2d2 (calcium channel, voltage-dependent, alpha 2/delta subunit 2)
- Cacnb1 (calcium channel, voltage-dependent, beta 1 subunit)
- Calm1 (calmodulin 1)
- Chrm2 (cholinergic receptor, muscarinic 2, cardiac)
- Dlg1 (discs large MAGUK scaffold protein 1)
- Fxyd2 (FXYD domain-containing ion transport regulator 2)
- Hcn4 (hyperpolarization-activated, cyclic nucleotide-gated K+ 4)
- Itpr1 (inositol 1,4,5-trisphosphate receptor 1)
- Kcna5 (potassium voltage-gated channel, shaker-related subfamily, member 5)
- Kcnd3 (potassium voltage-gated channel, Shal-related family, member 3)
- Kcne1 (potassium voltage-gated channel, Isk-related subfamily, member 1)
- Kcne2 (potassium voltage-gated channel, Isk-related subfamily, gene 2)
- Kcnh2 (potassium voltage-gated channel, subfamily H (eag-related), member 2)
- Kcnip2 (Kv channel-interacting protein 2)
- Kcnj11 (potassium inwardly rectifying channel, subfamily J, member 11)
- Kcnj2 (potassium inwardly-rectifying channel, subfamily J, member 2)
- Kcnj3 (potassium inwardly-rectifying channel, subfamily J, member 3)
- Kcnj4 (potassium inwardly-rectifying channel, subfamily J, member 4)
- Kcnj5 (potassium inwardly-rectifying channel, subfamily J, member 5)
- Kcnj8 (potassium inwardly-rectifying channel, subfamily J, member 8)
- Kcnk1 (potassium channel, subfamily K, member 1)
- Kcnq1 (potassium voltage-gated channel, subfamily Q, member 1)
- Mylk (myosin, light polypeptide kinase)
- Plcb1 (phospholipase C, beta 1)
- Pln (phospholamban)
- Prkaca (protein kinase, cAMP dependent, catalytic, alpha)
- Prkar1a (protein kinase, cAMP dependent regulatory, type I, alpha)
- Ryr2 (ryanodine receptor 2, cardiac)
- Scn5a (sodium channel, voltage-gated, type V, alpha)
- Slc8a1 (solute carrier family 8 (sodium/calcium exchanger), member 1)
- Snta1 (syntrophin, acidic 1)
- Sntb1 (syntrophin, basic 1)
- Sntb2 (syntrophin, basic 2)
- Tnnc1 (troponin C, cardiac/slow skeletal)
- Tnnc2 (troponin C2, fast)
- Tnni1 (troponin I, skeletal, slow 1)
- Tnni2 (troponin I, skeletal, fast 2)
- Tnni3 (troponin I, cardiac 3)
- Tnnt1 (troponin T1, skeletal, slow)
- Tnnt2 (troponin T2, cardiac)
- Tnnt3 (troponin T3, skeletal, fast)
- Tpm1 (tropomyosin 1, alpha)
- Tpm2 (tropomyosin 2, beta)
